# Nicotinate and nicotinamide metabolism - Corynebacterium xerosis
KEGG pathway cxe00760
Organism: Corynebacterium xerosis (Prokaryotes > Bacteria > Actinomycetota > Corynebacterium)
Projected from a reference pathway through KEGG orthologs, so not all of it need apply to this organism.
Class: Metabolism > Metabolism of cofactors and vitamins

NAD biosynthesis, aspartate => quinolinate => NAD (module M00115, complete in this genome):
(1) L-Aspartate => Iminoaspartate. L-Aspartate + Oxygen <=> Iminoaspartate + Hydrogen peroxide (R00481, EC 1.4.3.16). Catalysed by L-aspartate oxidase: FOB82_00445.
(2) Iminoaspartate => Quinolinate. Quinolinate + 2 H2O + Orthophosphate <=> Iminoaspartate + Glycerone phosphate (R04292, EC 2.5.1.72). Catalysed by quinolinate synthase: nadA (FOB82_00450).
(3) Quinolinate => Nicotinate D-ribonucleotide. Nicotinate D-ribonucleotide + Diphosphate + CO2 <=> Quinolinate + 5-Phospho-alpha-D-ribose 1-diphosphate (R03348, EC 2.4.2.19). Catalysed by nicotinate-nucleotide pyrophosphorylase (carboxylating): FOB82_00440.
(4) Nicotinate D-ribonucleotide <=> Deamino-NAD+. ATP + Nicotinate D-ribonucleotide <=> Diphosphate + Deamino-NAD+ (R03005, EC 2.7.7.18). Catalysed by nicotinate-nucleotide adenylyltransferase: FOB82_08825.
(5) Deamino-NAD+ => NAD+. ATP + Deamino-NAD+ + Ammonia <=> AMP + Diphosphate + NAD+ (R00189, EC 6.3.1.5). Catalysed by NAD+ synthase: nadE (FOB82_08355).

Further reactions:
* Succinate semialdehyde => Succinate. Succinate semialdehyde + NAD+ + H2O <=> Succinate + NADH + H+ (R00713, EC 1.2.1.16). Catalysed by succinate-semialdehyde dehydrogenase / glutarate-semialdehyde dehydrogenase: FOB82_02060, FOB82_07905.
* Succinate semialdehyde => Succinate. Succinate semialdehyde + NADP+ + H2O <=> Succinate + NADPH + H+ (R00714, EC 1.2.1.16, 1.2.1.79). Catalysed by succinate-semialdehyde dehydrogenase / glutarate-semialdehyde dehydrogenase: FOB82_02060, FOB82_07905.
* Nicotinate D-ribonucleotide <=> Nicotinate. Nicotinate D-ribonucleotide + Diphosphate + ADP + Orthophosphate <=> Nicotinate + 5-Phospho-alpha-D-ribose 1-diphosphate + ATP + H2O + H+ (R01724, EC 6.3.4.21). Catalysed by nicotinate phosphoribosyltransferase: FOB82_08445.
* Nicotinate D-ribonucleoside <=> Nicotinate. Nicotinate D-ribonucleoside + Orthophosphate <=> Nicotinate + alpha-D-Ribose 1-phosphate + H+ (R02295, EC 2.4.2.1). Catalysed by purine-nucleoside phosphorylase: deoD (FOB82_08385).
* Nicotinamide => Nicotinate. Nicotinamide + H2O <=> Nicotinate + Ammonia (R01268, EC 3.5.1.19). Catalysed by nicotinamidase/pyrazinamidase: FOB82_01585.
* Nicotinamide D-ribonucleotide <=> NAD+. ATP + Nicotinamide D-ribonucleotide <=> Diphosphate + NAD+ (R00137, EC 2.7.7.18). Catalysed by nicotinate-nucleotide adenylyltransferase: FOB82_08825.
* NAD+ => NADP+. ATP + NAD+ <=> ADP + NADP+ (R00104, EC 2.7.1.23). Catalysed by NAD+ kinase: FOB82_12905.
* NAD+ => Nicotinamide. NAD+ + Histone N6-acetyl-L-lysine + H2O <=> Nicotinamide + Histone-L-lysine + O-Acetyl-ADP-ribose + H+ (R10633, EC 2.3.1.286). Catalysed by NAD-dependent protein deacetylase/lipoamidase: FOB82_09230.
* NAD+ => Nicotinamide. NAD+ + Protein N6-acetyl-L-lysine + H2O <=> Nicotinamide + Protein lysine + O-Acetyl-ADP-ribose + H+ (R10634, EC 2.3.1.286). Catalysed by NAD-dependent protein deacetylase/lipoamidase: FOB82_09230.
* NAD+ <=> NADP+. NADPH + NAD+ + H+ <=> NADP+ + NADH + H+ (R13176, EC 7.1.1.1). Catalysed by proton-translocating NAD(P)+ transhydrogenase subunit alpha: FOB82_09015; proton-translocating NAD(P)+ transhydrogenase subunit beta: pntB (FOB82_09010).
* Nicotinamide D-ribonucleotide => Nicotinate D-ribonucleotide. Nicotinamide D-ribonucleotide + H2O <=> Nicotinate D-ribonucleotide + Ammonia (R02322, EC 3.5.1.42). Catalysed by nicotinamide-nucleotide amidase: FOB82_10465, FOB82_11220.
* Nicotinamide-beta-riboside <=> Nicotinamide. Nicotinamide-beta-riboside + Orthophosphate <=> Nicotinamide + alpha-D-Ribose 1-phosphate (R02294, EC 2.4.2.1). Catalysed by purine-nucleoside phosphorylase: deoD.

Compounds on the reference map, across all species:
NAD+; NADP+; Pyruvate; Succinate; L-Aspartate; Glycerone phosphate; Fumarate; Nicotinamide; Propanoate; Succinate semialdehyde; Nicotinate; 4-Aminobutanoate; Nicotinamide D-ribonucleotide; Nicotine; Deamino-NAD+; 2,3-Dimethylmaleate; 6-Hydroxynicotinate; (S)-6-Hydroxynicotine; 2,5-Dihydroxypyridine; Nicotinate D-ribonucleotide; 6-Hydroxypseudooxynicotine; Maleic acid; Maleamate; Methylitaconate; 1-Methylnicotinamide; 2-Methyleneglutarate; (R)-6-Hydroxynicotine; 2,6-Dihydroxypyridine; Nicotinamide-beta-riboside; 2,3,6-Trihydroxypyridine; (2R,3S)-2,3-Dimethylmalate; Quinolinate; 6-Oxo-1,4,5,6-tetrahydronicotinate; Nicotinurate; Iminoaspartate; Nicotinate D-ribonucleoside; N1-Methyl-2-pyridone-5-carboxamide; N1-Methyl-4-pyridone-5-carboxamide; 1-Methylpyrrolinium; 2,6-Dihydroxynicotinate; 2,6-Dihydroxypseudooxynicotine; 4-Methylaminobutyrate; 2,6-Dihydroxy-N-methylmyosmine; Blue pigment; 2-Formylglutarate; (R)-Nicotine; (S)-2-(Hydroxymethyl)glutarate; N-Formylmaleamic acid; 4-Oxo-1-(3-pyridyl)-1-butanone; 3-Succinoylpyridine; 6-Hydroxy-3-succinoylpyridine; Pseudooxynicotine; 3,3'-Bipyridine-2,2',5,5',6,6'-hexol; 5-(N-Methyl-4,5-dihydro-1H-pyrrol-2-yl)pyridin-2-ol; N-Methylmyosmine

Modules complete in this genome:
* NAD biosynthesis, aspartate => quinolinate => NAD (M00115)

Related pathways:
* Citrate cycle (TCA cycle); Alanine, aspartate and glutamate metabolism; Tryptophan metabolism; Pyruvate metabolism; C5-Branched dibasic acid metabolism
